Organism: Glycine max
Source: SoyCyc table of 20230103 (computationally predicted pathway/genome database)

Reactions in order:
1. (+)-7-epi-jasmonoyl-L-isoleucine + NADPH + dioxygen + H+ => (+)-7-epi-12-hydroxyjasmonoyl-L-isoleucine + NADP+ + H2O (EC 1.14.13)
   enzyme: jasmonoyl-L-amino acid 12-hydroxylase, encoded by Glyma.19G162100, Glyma.19G090800, Glyma.03G122300, Glyma.03G077800, Glyma.03G077600, Glyma.03G160100, Glyma.03G160300, Glyma.03G160200, Glyma.13G120500, Glyma.01G112400, Glyma.16G057100
2. (+)-7-epi-12-hydroxyjasmonoyl-L-isoleucine + a reduced [NADPH-hemoprotein reductase] + dioxygen => (+)-7-epi-12-oxojasmonoyl-L-isoleucine + an oxidized [NADPH-hemoprotein reductase] + 2 H2O
   no enzyme is linked to this step in the database
3. (+)-7-epi-12-oxojasmonoyl-L-isoleucine + a reduced [NADPH-hemoprotein reductase] + dioxygen => (+)-7-epi-12-hydroxy-12-oxojasmonoyl-L-isoleucine + H2O + an oxidized [NADPH-hemoprotein reductase] + H+
   no enzyme is linked to this step in the database
4. (+)-7-epi-12-hydroxyjasmonoyl-L-isoleucine + H2O => cis-tuberonic acid + L-isoleucine (EC 3.5.1.127)
   enzyme: jasmonoyl-L-isoleucine hydrolase, encoded by Glyma.04G247600, Glyma.08G196900, Glyma.08G197300, Glyma.08G197000, Glyma.08G292000, Glyma.08G196800, Glyma.08G197200, Glyma.08G197100, Glyma.15G022300, Glyma.07G013200, Glyma.07G013300, Glyma.13G352400, Glyma.06G115100, Glyma.18G132000
   follows step 1
5. UDP-α-D-glucose + cis-tuberonic acid => cis-tuberonic acid glucoside + UDP + H+ (EC 2.4.1.-)
   no enzyme is linked to this step in the database
6. tuberonic acid + 3'-phosphoadenylyl-sulfate => adenosine 3',5'-bisphosphate + a 12-hydroxyjasmonate sulfate + H+ (EC 2.8.2)
   enzyme: 12-hydroxyjasmonate sulfotransferase, encoded by Glyma.15G229100, Glyma.11G158900, Glyma.13G191400, Glyma.13G191600, Glyma.13G198300, Glyma.13G198400
   follows step 4

Genes (31): Glyma.19G162100, Glyma.19G090800, Glyma.03G122300, Glyma.03G077800, Glyma.03G077600, Glyma.03G160100, Glyma.03G160300, Glyma.03G160200, Glyma.13G120500, Glyma.01G112400, Glyma.16G057100, Glyma.04G247600, Glyma.08G196900, Glyma.08G197300, Glyma.08G197000, Glyma.08G292000, Glyma.08G196800, Glyma.08G197200, Glyma.08G197100, Glyma.15G022300, Glyma.07G013200, Glyma.07G013300, Glyma.13G352400, Glyma.06G115100, Glyma.18G132000, Glyma.15G229100, Glyma.11G158900, Glyma.13G191400, Glyma.13G191600, Glyma.13G198300, Glyma.13G198400

This is the pathway jasmonoyl-L-isoleucine inactivation

Identifier: PWY-7859
Pathway class: Metabolite Inactivation
Linked pathways: (+)-7-epi-jasmonoyl-L-isoleucine -> jasmonoyl-amino acid conjugates biosynthesis I
Expected taxonomic range: Viridiplantae
Expected taxonomic range: Viridiplantae
References: PMID 27459369, 17995915, 21576464, 25210037, 24467969, 12637544

Summary (from the reference record of this pathway):
Jasmonates, including the conjugate jasmonoyl-L-isoleucine (JA-ILe), are an important class of compounds, related to jasmonic acid, found in many, if not all, plant species. These compounds may participate in a number of biological processes including resistance to herbivores and some pathogens, senescence, reproductive development, and protection against ozone [PMID 16807821, 17513307, 19025383]. The hormonal action of jasmonate is controlled by the precise balance between its biosynthesis and inactivation. One of the main inactivation pathways is the oxidation of jasmonoyl-L-isoleucine at the C-12 position. Three successive oxidation steps, catalyzed by cytochromes P450 CYP94B3 and CYP94C1, can convert the compound to (+)-7-epi-12-hydroxyjasmonoyl-L-isoleucine (12-OHJA), (+)-7-epi-12-oxojasmonoyl-L-isoleucine and (+)-7-epi-12-hydroxy-12-oxojasmonoyl-L-isoleucine [PMID 22215670, 26164240]. The biological role of 12-OHJA is ambiguous. It has been shown to induce tuber formation in potatoes. It appears not to effect root growth and germination in tomato [PMID 17995915], although it does prompt distinct sets of transcriptional changes in that plant [PMID 17995915]. 12OH-JA-Ile is less effective than JA-Ile in promoting COI1-JAZ interaction, although it still maintains some activity as a receptor ligand [PMID 21576464]. 12COOH-JA-Ile, on the other hand, is completely inactive in promoting COI1-JAZ interaction [PMID 25210037]. A branching point exists at the level of (+)-7-epi-12-hydroxyjasmonoyl-L-isoleucine due to the action of hydrolases encoded by the ILL4 and ILL6 genes, which liberate the isoleucyl group, generating cis-tuberonic acid, which so far appears to be inactive. cis-tuberonic acid is known to be sulfated into a 12-hydroxyjasmonate sulfate (12-OHJA) [PMID 17995915] and glucosylated into cis-tuberonic acid glucoside [PMID 24467969]. No biological activity has been attributed to the sulfated 12-OHJA derivative. Unlike methyl JA, a 12-hydroxyjasmonate sulfate does not inhibit germination or root elongation in tomato seedlings [PMID 17995915]. Its fate is also not clear, but it is not likely to be a hydrolyzable storage form of hydroxyjasmonate because the Arabidopsis genome is not predicted to encode sulfatases [PMID 12637544].
